Clusters of the STRING functional association network
Organism: Prevotella melaninogenica ATCC 25845

RNA polymerase sigma-70 like, and Transmembrane helix: ADK95497.1, ADK96313.1, ADK96009.1, ADK95440.1, ADK95519.1, ADK95501.1, ADK97435.1
Mixed, incl. PdaC/RsiV-like superfamily, and Lactate metabolic process: ADK96643.1, ADK96595.1, ADK96751.1, ADK97399.1, ADK97300.1
Mixed, incl. Putrescine metabolic process, and Bacterial nucleoid: recO, mutY, ADK95522.1, ADK95402.1, ADK96460.1, ADK96668.1, yqeV, ADK97281.1, ADK96581.1, ADK96733.1, ADK96842.1, ADK97137.1, ADK97178.1, ADK96566.1, recR, ADK97302.1, ADK97388.1, ADK97230.1, ADK97116.1
Mixed, incl. Putrescine metabolic process, and Bacterial nucleoid: recO, ADK95402.1, ADK96460.1, ADK96842.1, ADK97137.1, ADK97178.1, ADK96566.1, recR, ADK97302.1, ADK97388.1, ADK97230.1, ADK97116.1
Mixed, incl. Bacterial nucleoid, and GNAT domain: recO, ADK97137.1, ADK97178.1, ADK96566.1, recR, ADK97302.1
Mixed, incl. Elp3/MiaA/NifB-like, radical SAM core domain, and NUDIX domain: mutY, ADK95522.1, ADK96668.1, yqeV, ADK97281.1, ADK96581.1, ADK96733.1
Mixed, incl. Peptidase M20, and Cardiolipin synthase activity: ADK95398.1, ADK96367.1, ADK95670.1, ADK96393.1, pepT, ADK95977.1, pepD, ADK95792.1, ADK95249.1, ADK95359.1, ADK96447.1, ADK95630.1, ADK95431.1, ADK97133.1, ADK96935.1, ADK96951.1, ADK96782.1, pepD-2, ADK97088.1, ADK96906.1
Mixed, incl. Peptidase family M20/M25/M40, and Lysylphosphatidylglycerol synthase TM region: ADK95977.1, pepD, ADK95792.1, ADK95249.1, pepD-2, ADK97088.1, ADK96906.1
Mixed, incl. Molecular transducer activity, and Cell outer membrane: ADK95846.1, ADK95567.1, ADK95973.1, ADK96476.1, ADK96386.1, ADK96238.1, ADK95271.1, ADK95707.1, ADK95409.1, ADK95983.1, ADK95671.1, ADK95618.1, ADK95999.1, recN, ADK95806.1, ADK95395.1, ADK96390.1, ADK95706.1, ADK95721.1, ADK95210.1, ADK95654.1, ADK96384.1, ADK95730.1, ADK95956.1, ADK95447.1, ADK95293.1, ADK96458.1, ADK95691.1, ADK97488.1, ADK97131.1, ADK97219.1, ADK97082.1, ADK97160.1, ADK96753.1, ADK97285.1, ADK97011.1, ADK97344.1, ADK97327.1, ADK97246.1, ADK97005.1, ADK96933.1, ADK96787.1, ADK97338.1, ADK97034.1, ADK97306.1, ADK97299.1, ADK96677.1, ADK97085.1, ADK97058.1, ADK97404.1, ADK96591.1, ADK97457.1, ADK96872.1, ADK96573.1, ADK96794.1, ADK96771.1
Mixed, incl. Cardiolipin synthase activity, and Amide transport: ADK96367.1, ADK95670.1, ADK96393.1, ADK95359.1, ADK96447.1, ADK95630.1, ADK97133.1, ADK96935.1, ADK96951.1, ADK96782.1
Cardiolipin synthase activity, and Outer membrane protein beta-barrel domain: ADK95670.1, ADK96393.1, ADK95359.1, ADK96447.1, ADK95630.1
Mixed, incl. Molecular transducer activity, and Protein localization: ADK95846.1, ADK95567.1, ADK95973.1, ADK96476.1, ADK96386.1, ADK96238.1, ADK95271.1, ADK95707.1, ADK95409.1, ADK95983.1, recN, ADK95806.1, ADK95395.1, ADK96390.1, ADK95706.1, ADK95721.1, ADK95210.1, ADK95654.1, ADK96384.1, ADK95730.1, ADK95956.1, ADK95447.1, ADK95293.1, ADK96458.1, ADK95691.1, ADK97488.1, ADK97131.1, ADK97219.1, ADK97082.1, ADK97160.1, ADK96753.1, ADK97285.1, ADK97011.1, ADK97344.1, ADK97327.1, ADK97246.1, ADK97005.1, ADK96933.1, ADK96787.1, ADK97338.1, ADK97034.1, ADK97306.1, ADK97299.1, ADK96677.1, ADK96872.1, ADK96573.1, ADK96794.1, ADK96771.1
Mixed, incl. Amide transport, and CYTH-like domain superfamily: ADK96367.1, ADK97133.1, ADK96935.1, ADK96951.1, ADK96782.1
Mixed, incl. Metal ion transmembrane transporter activity, and HAD-like superfamily: ADK95875.1, ADK95367.1, ADK96508.1, ADK95281.1, nhaA, ADK96421.1, ADK95871.1, ADK95979.1, ADK95663.1, ADK96477.1, agcS, mscL, ADK96125.1, ADK96459.1, ADK96273.1, ADK95532.1, dacB, ADK95310.1, ADK95313.1, trkA, kup, ADK97271.1, ADK97035.1, ADK96659.1, ADK96919.1, ADK97070.1, ADK97215.1, ADK96587.1, trmU, ADK96992.1, agcS-2, ADK96834.1, ADK96690.1, nhaA-2
Mixed, incl. Metal ion transmembrane transporter activity, and HAD-like superfamily: ADK95875.1, ADK95367.1, ADK96508.1, ADK95281.1, nhaA, ADK96421.1, mscL, ADK96459.1, ADK96273.1, ADK95532.1, dacB, ADK95310.1, ADK95313.1, trkA, kup, ADK97271.1, ADK97035.1, ADK96659.1, ADK96919.1, ADK97070.1, ADK96587.1, nhaA-2
Metal ion transmembrane transporter activity, and Cation/H+ exchanger: nhaA, mscL, ADK96459.1, ADK96273.1, ADK95532.1, dacB, ADK95310.1, ADK95313.1, trkA, kup, ADK97271.1, ADK97035.1, ADK96659.1, ADK96587.1, nhaA-2
Metal ion transmembrane transporter activity, and Cation/H+ exchanger: nhaA, mscL, ADK96459.1, ADK95313.1, trkA, kup, ADK97271.1, ADK97035.1, ADK96659.1, ADK96587.1
Mostly uncharacterized, incl. Molecular transducer activity, and Sulfatase: ADK95846.1, ADK95567.1, ADK95973.1, ADK96476.1, ADK96386.1, ADK96238.1, ADK95271.1, ADK95707.1, ADK95409.1, ADK95983.1, recN, ADK95806.1, ADK96390.1, ADK95706.1, ADK95721.1, ADK95210.1, ADK95654.1, ADK96384.1, ADK95730.1, ADK95956.1, ADK95447.1, ADK95293.1, ADK95691.1, ADK97488.1, ADK97131.1, ADK97160.1, ADK96753.1, ADK97285.1, ADK97011.1, ADK97344.1, ADK97327.1, ADK97246.1, ADK96933.1, ADK96787.1, ADK97338.1, ADK97034.1, ADK97306.1, ADK97299.1, ADK96677.1, ADK96872.1, ADK96573.1, ADK96794.1, ADK96771.1
Potassium ion transport, and Mechanosensitive ion channel activity: mscL, ADK96459.1, ADK95313.1, trkA, ADK96587.1
Mixed, incl. Sulfatase, and TonB-dependent receptor-like: ADK95846.1, ADK95567.1, ADK95973.1, ADK95983.1, recN, ADK95806.1, ADK96390.1, ADK95706.1, ADK95721.1, ADK95210.1, ADK95654.1, ADK96384.1, ADK95730.1, ADK95956.1, ADK95447.1, ADK95293.1, ADK95691.1, ADK97488.1, ADK97131.1, ADK97246.1, ADK96933.1, ADK96787.1, ADK97338.1, ADK97034.1, ADK97306.1, ADK97299.1, ADK96677.1, ADK96872.1, ADK96573.1, ADK96794.1
Cof family, and Cation efflux family: ADK95875.1, ADK95367.1, ADK96421.1, ADK96919.1, ADK97070.1
Mixed, incl. Sulfatase, and TonB-dependent receptor-like: ADK95973.1, ADK96390.1, ADK95706.1, ADK95721.1, ADK96384.1, ADK95730.1, ADK95447.1, ADK95293.1, ADK95691.1, ADK97488.1, ADK97131.1, ADK97246.1, ADK96933.1, ADK96787.1, ADK96872.1, ADK96573.1, ADK96794.1
Mixed, incl. Symporter activity, and LUD domain: ADK95871.1, ADK95979.1, ADK95663.1, ADK96477.1, agcS, ADK96125.1, ADK97215.1, trmU, ADK96992.1, agcS-2, ADK96834.1, ADK96690.1
Symporter activity, and Antiporter activity: agcS, ADK96125.1, ADK97215.1, ADK96834.1, ADK96690.1
Mixed, incl. Phosphoethanolamine transferase, and GLPGLI family protein: ADK95973.1, ADK96390.1, ADK95706.1, ADK95721.1, ADK96384.1, ADK95730.1, ADK95447.1, ADK95691.1, ADK97488.1, ADK97131.1, ADK97246.1
Mixed, incl. Aminopeptidase activity, and Peptidase M13: ADK95955.1, ADK95241.1, ADK96058.1, ADK96138.1, ADK95231.1, ADK96118.1, ADK95465.1, ADK95885.1, ADK96181.1, ADK95908.1, ADK95336.1, ADK95709.1, ADK96411.1, ADK95696.1, ADK95228.1, ADK96059.1, ADK96188.1, ADK96700.1, ADK96789.1, ADK97436.1, ADK97460.1, ADK96990.1, ADK97408.1, ADK96835.1, ADK97368.1, ADK97218.1, ADK96557.1, ADK97322.1, ADK96963.1, ADK96832.1, ADK97159.1, ADK97266.1, ADK97403.1
Mixed, incl. Aminopeptidase activity, and YjjU-like: ADK95955.1, ADK95241.1, ADK96058.1, ADK96138.1, ADK95231.1, ADK96118.1, ADK95465.1, ADK95885.1, ADK95908.1, ADK95336.1, ADK95709.1, ADK96411.1, ADK95696.1, ADK96557.1, ADK97322.1, ADK96963.1, ADK96832.1, ADK97159.1, ADK97266.1, ADK97403.1
Mixed, incl. Aminopeptidase activity, and YjjU-like: ADK95955.1, ADK95241.1, ADK96058.1, ADK96138.1, ADK96118.1, ADK95465.1, ADK95885.1, ADK95908.1, ADK95336.1, ADK95709.1, ADK97266.1, ADK97403.1
Peptidase S9, prolyl oligopeptidase, catalytic domain, and Peptidase M13: ADK96138.1, ADK95465.1, ADK95885.1, ADK97266.1, ADK97403.1
Mixed, incl. Phosphoethanolamine transferase, and Beta-lactamase activity: ADK95973.1, ADK96390.1, ADK95706.1, ADK95721.1, ADK95730.1, ADK97246.1
Mixed, incl. Dienelactone hydrolase family, and SNARE associated Golgi protein: ADK96557.1, ADK97322.1, ADK96963.1, ADK96832.1, ADK97159.1
Mixed, incl. PUA-like superfamily, and Major facilitator superfamily domain: ADK96990.1, ADK97408.1, ADK96835.1, ADK97368.1, ADK97218.1
Mixed, incl. Glutathione peroxidase, and Fatty acid metabolic process: ADK95581.1, ADK95435.1, ADK95523.1, ADK96200.1, ADK95342.1, ADK95498.1, ADK95708.1, lipA, ADK97396.1, ADK96540.1, ADK97366.1, ADK96755.1, ADK97393.1, ADK97086.1, ADK97115.1, ADK96727.1, ADK96725.1, ohrR, ADK97294.1, ADK96721.1, ADK97042.1, ADK97046.1, ADK97163.1, ADK96786.1, ADK96817.1
Mixed, incl. Glutathione peroxidase, and Peptidase M50: ADK95581.1, ADK95435.1, ADK95523.1, ADK96200.1, ADK95342.1, ADK97086.1, ADK97115.1, ADK96727.1, ADK96725.1, ohrR, ADK97294.1, ADK96721.1, ADK97042.1
Glutathione peroxidase, and MarR-type HTH domain: ADK95581.1, ADK96200.1, ADK95342.1, ADK97115.1, ohrR
Mixed, incl. Peptidase M50, and HotDog domain superfamily: ADK95435.1, ADK96727.1, ADK96725.1, ADK97294.1, ADK96721.1, ADK97042.1
Mixed, incl. Fatty acid biosynthetic process, and Monooxygenase: ADK95498.1, ADK95708.1, lipA, ADK97396.1, ADK96540.1, ADK97366.1, ADK96755.1, ADK97393.1, ADK97046.1, ADK97163.1, ADK96786.1, ADK96817.1
Mixed, incl. Benzoate degradation, and GroES-like superfamily: ADK97396.1, ADK96540.1, ADK97366.1, ADK97046.1, ADK97163.1, ADK96786.1, ADK96817.1
Mixed, incl. Monooxygenase, and Sulfurtransferase activity: ADK95498.1, ADK95708.1, lipA, ADK96755.1, ADK97393.1
Mixed, incl. Thiamine metabolism, and Aldehyde biosynthetic process: ADK95833.1, ADK95212.1, ADK95915.1, ADK96519.1, ADK95715.1, ADK95292.1, ADK96132.1, thiD, thiE, thiC, thi4, ADK96376.1, thiL, rsgA, kbl, pdxT, pdxS, ADK96110.1, ADK95575.1, ADK95205.1, ADK95780.1, ADK96676.1, ADK97232.1, ADK97128.1
